NAD(+) biosynthesis in Parapedobacter luteus

Class: Cofactor biosynthesis. Proteins placed by automatic annotation (unreviewed entries).

Sub-pathway: iminoaspartate from L-aspartate (oxidase route)
Step 1 of 1: L-aspartate oxidase (EC 1.4.3.16). Genes: SAMN05660226_02432 (A0A1T5CX69)
  L-aspartate + O2 = iminosuccinate + H2O2 [RHEA:25876]

Sub-pathway: nicotinate D-ribonucleotide from nicotinate
Step 1 of 1: nicotinate phosphoribosyltransferase (EC 6.3.4.21). Genes: pncB (SAMN05660226_03943, A0A1T5FEI2)
  5-phospho-alpha-D-ribose 1-diphosphate + nicotinate + ATP + H2O = nicotinate beta-D-ribonucleotide + ADP + phosphate + diphosphate [RHEA:36163]

Sub-pathway: quinolinate from iminoaspartate
Step 1 of 1: quinolinate synthase (EC 2.5.1.72). Genes: nadA (SAMN05660226_02431, A0A1T5CWV3)
  iminosuccinate + dihydroxyacetone phosphate = quinolinate + phosphate + 2 H2O + H(+) [RHEA:25888]

Sub-pathway: nicotinate D-ribonucleotide from quinolinate
Step 1 of 1: nicotinate-nucleotide diphosphorylase (carboxylating) (EC 2.4.2.19). Genes: SAMN05660226_01007 (A0A1T5AR82)
  nicotinate beta-D-ribonucleotide + CO2 + diphosphate = quinolinate + 5-phospho-alpha-D-ribose 1-diphosphate + 2 H(+) [RHEA:12733]

Sub-pathway: deamido-NAD(+) from nicotinate D-ribonucleotide
Step 1 of 1: nicotinate-nucleotide adenylyltransferase (EC 2.7.7.18). Genes: nadD (SAMN05660226_03794, A0A1T5F5Q7)
  nicotinate beta-D-ribonucleotide + ATP + H(+) = deamido-NAD(+) + diphosphate [RHEA:22860]

Sub-pathway: NAD(+) from deamido-NAD(+) (L-Gln route)
Step 1 of 1: NAD(+) synthase (glutamine-hydrolyzing) (EC 6.3.5.1). Genes: nadE (SAMN05660226_00542, A0A1T5A4B6)
  deamido-NAD(+) + L-glutamine + ATP + H2O = L-glutamate + AMP + diphosphate + NAD(+) + H(+) [RHEA:24384]
